LPS lipid A biosynthesis in Lentilactobacillus parafarraginis F0439

Class: Bacterial outer membrane biogenesis. Proteins placed by automatic annotation (unreviewed entries).

Member: glucosamine-1-phosphate N-acetyltransferase (EC 2.3.1.157); UDP-N-acetylglucosamine diphosphorylase (EC 2.7.7.23). Genes: glmU (HMPREF9103_00284, G9ZKN6)
  alpha-D-glucosamine 1-phosphate + acetyl-CoA = N-acetyl-alpha-D-glucosamine 1-phosphate + CoA + H(+) [RHEA:13725]
  N-acetyl-alpha-D-glucosamine 1-phosphate + UTP + H(+) = UDP-N-acetyl-alpha-D-glucosamine + diphosphate [RHEA:13509]
